MapMan bin: Nutrient uptake > nitrogen assimilation > ammonium assimilation > glutamate synthase activities
Species: Vaccinium macrocarpon
Database: MapMan bin assignment (PLAZA 5.0)
Identifier: 25.1.4.2
Parent bin: Nutrient uptake > nitrogen assimilation > ammonium assimilation
Child terms with annotated genes: Nutrient uptake > nitrogen assimilation > ammonium assimilation > glutamate synthase activities > Fd-dependent glutamate synthase (Fd-GOGAT) (1); Nutrient uptake > nitrogen assimilation > ammonium assimilation > glutamate synthase activities > NADH-dependent glutamate synthase (NADH-GOGAT) (3)

Nutrient uptake > nitrogen assimilation > ammonium assimilation > glutamate synthase activities > Fd-dependent glutamate synthase (Fd-GOGAT) (1):
vmacro07800

Nutrient uptake > nitrogen assimilation > ammonium assimilation > glutamate synthase activities > NADH-dependent glutamate synthase (NADH-GOGAT) (3):
vmacro10115, vmacro06543, vmacro06546
